Glutathione biosynthesis in Jezberella montanilacus

Class: Sulfur metabolism. Proteins placed by automatic annotation (unreviewed entries).

Sub-pathway: glutathione from L-cysteine and L-glutamate
Step 1 of 2: glutamate--cysteine ligase (EC 6.3.2.2). Genes: gshA (BCM14_2494, A0A2T0XCU5)
  L-cysteine + L-glutamate + ATP = gamma-L-glutamyl-L-cysteine + ADP + phosphate + H(+) [RHEA:13285]
Step 2 of 2: glutathione synthase (EC 6.3.2.3). Genes: gshB (BCM14_0345, A0A2T0XIX6)
  gamma-L-glutamyl-L-cysteine + glycine + ATP = glutathione + ADP + phosphate + H(+) [RHEA:13557]
